Achn305041 targets (part 2 of 2)
Actinidia chinensis, PlantRegMap

Method: promoter scan with the factor's binding motif, no further support

Genes with the motif in their promoter, continued:
Achn200901, Achn200951, Achn200981, Achn201061, Achn201121, Achn201151, Achn201251, Achn201271, Achn201301, Achn201331, Achn201341, Achn201551, Achn201771, Achn201871, Achn201901, Achn201991, Achn202011, Achn202161, Achn202201, Achn202251, Achn202451, Achn202531, Achn202571, Achn202591, Achn202671,
Achn203031, Achn203211, Achn203221, Achn203301, Achn203311, Achn203321, Achn203431, Achn203561, Achn203581, Achn203851, Achn204051, Achn204141, Achn204171, Achn204341, Achn204471, Achn204511, Achn204731, Achn204861, Achn204891, Achn204911, Achn204941, Achn205201, Achn205211, Achn205431, Achn205451,
Achn205461, Achn205501, Achn205591, Achn205631, Achn205681, Achn205771, Achn205801, Achn205831, Achn206161, Achn206221, Achn206301, Achn206541, Achn206571, Achn206711, Achn206871, Achn206931, Achn206981, Achn207031, Achn207111, Achn207151, Achn207241, Achn207261, Achn207291, Achn207311, Achn207491,
Achn207581, Achn207591, Achn207671, Achn207681, Achn207711, Achn207861, Achn207941, Achn208011, Achn208091, Achn208101, Achn208241, Achn208281, Achn208311, Achn208391, Achn208441, Achn208461, Achn208511, Achn208531, Achn208661, Achn208761, Achn208821, Achn208921, Achn209111, Achn209161, Achn209211,
Achn209341, Achn209361, Achn209371, Achn209391, Achn209481, Achn209591, Achn209821, Achn209871, Achn209881, Achn209911, Achn209941, Achn210021, Achn210091, Achn210231, Achn210331, Achn210411, Achn210431, Achn210541, Achn210561, Achn210671, Achn210721, Achn210781, Achn211161, Achn211201, Achn211251,
Achn211571, Achn211631, Achn211701, Achn211731, Achn211841, Achn211991, Achn212051, Achn212081, Achn212201, Achn212231, Achn212391, Achn212431, Achn212491, Achn212521, Achn212601, Achn212951, Achn213031, Achn213081, Achn213091, Achn213151, Achn213181, Achn213251, Achn213291, Achn213311, Achn213351,
Achn213371, Achn213381, Achn213631, Achn213651, Achn213731, Achn213831, Achn213951, Achn214001, Achn214021, Achn214151, Achn214181, Achn214381, Achn214421, Achn214601, Achn214611, Achn214641, Achn214801, Achn214881, Achn215161, Achn215201, Achn215231, Achn215361, Achn215471, Achn215691, Achn215701,
Achn215751, Achn215811, Achn215831, Achn215841, Achn215861, Achn215911, Achn215971, Achn216061, Achn216161, Achn216291, Achn216361, Achn216411, Achn216541, Achn216561, Achn216621, Achn216771, Achn216801, Achn216921, Achn216931, Achn216951, Achn217361, Achn217651, Achn217671, Achn217741, Achn217781,
Achn218081, Achn218281, Achn218541, Achn218591, Achn218731, Achn218761, Achn218911, Achn219151, Achn219321, Achn219391, Achn219511, Achn219611, Achn219761, Achn220111, Achn220191, Achn220301, Achn220381, Achn220621, Achn220691, Achn220751, Achn220821, Achn220861, Achn220931, Achn221141, Achn221161,
Achn221311, Achn221411, Achn221511, Achn221631, Achn221791, Achn221831, Achn221901, Achn222051, Achn222081, Achn222441, Achn222461, Achn222471, Achn222531, Achn222571, Achn222631, Achn222641, Achn222941, Achn223161, Achn223281, Achn223551, Achn223661, Achn223741, Achn223971, Achn224021, Achn224141,
Achn224151, Achn224181, Achn224571, Achn224581, Achn224611, Achn224651, Achn224661, Achn224671, Achn224711, Achn224821, Achn224921, Achn225051, Achn225101, Achn225131, Achn225251, Achn225311, Achn225321, Achn225391, Achn225411, Achn225441, Achn225461, Achn225601, Achn225631, Achn225681, Achn225951,
Achn226121, Achn226171, Achn226311, Achn226431, Achn226471, Achn226491, Achn226521, Achn226531, Achn226551, Achn226641, Achn226781, Achn226871, Achn226881, Achn226891, Achn226911, Achn226951, Achn227121, Achn227131, Achn227291, Achn227311, Achn227461, Achn227481, Achn227611, Achn227651, Achn227711,
Achn227791, Achn227811, Achn227891, Achn228471, Achn228641, Achn228891, Achn228951, Achn229011, Achn229041, Achn229151, Achn229291, Achn229381, Achn229481, Achn229611, Achn229721, Achn229951, Achn230031, Achn230131, Achn230181, Achn230221, Achn230441, Achn230791, Achn230881, Achn230931, Achn230941,
Achn231061, Achn231101, Achn231161, Achn231311, Achn231321, Achn231451, Achn231481, Achn231541, Achn231611, Achn231641, Achn231651, Achn231691, Achn231891, Achn231921, Achn232321, Achn232361, Achn232441, Achn232491, Achn232511, Achn232551, Achn232611, Achn232621, Achn232651, Achn232661, Achn232671,
Achn232681, Achn232711, Achn232791, Achn232811, Achn232821, Achn232881, Achn233101, Achn233211, Achn233341, Achn233371, Achn233551, Achn233561, Achn233731, Achn233751, Achn233761, Achn233821, Achn233871, Achn233941, Achn234051, Achn234061, Achn234091, Achn234101, Achn234291, Achn234371, Achn234411,
Achn234571, Achn234631, Achn234761, Achn234771, Achn234821, Achn234831, Achn234861, Achn234911, Achn234951, Achn235291, Achn235301, Achn235461, Achn235491, Achn235511, Achn235541, Achn235761, Achn235831, Achn236091, Achn236171, Achn236271, Achn236301, Achn236351, Achn236461, Achn236491, Achn236681,
Achn236711, Achn236841, Achn236931, Achn236941, Achn236991, Achn237011, Achn237021, Achn237071, Achn237081, Achn237101, Achn237311, Achn237331, Achn237381, Achn237571, Achn237601, Achn237701, Achn237791, Achn238051, Achn238191, Achn238281, Achn238481, Achn238501, Achn238611, Achn238681, Achn238941,
Achn238961, Achn239021, Achn239031, Achn239261, Achn239511, Achn239741, Achn239881, Achn239891, Achn239911, Achn239921, Achn240171, Achn240391, Achn240441, Achn240551, Achn240631, Achn240651, Achn240711, Achn240781, Achn240801, Achn241041, Achn241101, Achn241121, Achn241151, Achn241241, Achn241271,
Achn241291, Achn241511, Achn241551, Achn241561, Achn241571, Achn241701, Achn241781, Achn241791, Achn241821, Achn242091, Achn242161, Achn242251, Achn242281, Achn242461, Achn242491, Achn242601, Achn242721, Achn242741, Achn242941, Achn242981, Achn243001, Achn243021, Achn243031, Achn243051, Achn243241,
Achn243261, Achn243301, Achn243331, Achn243361, Achn243471, Achn243791, Achn244071, Achn244111, Achn244181, Achn244291, Achn244321, Achn244331, Achn244421, Achn244531, Achn244691, Achn244861, Achn244971, Achn244981, Achn245101, Achn245141, Achn245211, Achn245271, Achn245331, Achn245561, Achn245571,
Achn245731, Achn245821, Achn245841, Achn246151, Achn246241, Achn246341, Achn246351, Achn246551, Achn246571, Achn246631, Achn246891, Achn246911, Achn246981, Achn247071, Achn247091, Achn247131, Achn247151, Achn247211, Achn247241, Achn247371, Achn247401, Achn247491, Achn247531, Achn247571, Achn247671,
Achn247841, Achn247861, Achn247891, Achn247951, Achn247981, Achn247991, Achn248091, Achn248151, Achn248241, Achn248261, Achn248301, Achn248311, Achn248511, Achn248541, Achn248641, Achn248721, Achn248871, Achn248941, Achn248951, Achn249011, Achn249051, Achn249181, Achn249231, Achn249251, Achn249301,
Achn249321, Achn249461, Achn249471, Achn249581, Achn249591, Achn249731, Achn249791, Achn249831, Achn249951, Achn250021, Achn250121, Achn250161, Achn250251, Achn250471, Achn250591, Achn250611, Achn250731, Achn250921, Achn250941, Achn250951, Achn250961, Achn251141, Achn251151, Achn251221, Achn251231,
Achn251291, Achn251391, Achn251491, Achn251561, Achn251571, Achn251831, Achn251841, Achn251851, Achn251881, Achn252161, Achn252301, Achn252451, Achn252521, Achn252571, Achn252681, Achn252721, Achn252771, Achn252831, Achn252951, Achn253061, Achn253091, Achn253101, Achn253171, Achn253241, Achn253281,
Achn253501, Achn253551, Achn253591, Achn253641, Achn253791, Achn254171, Achn254301, Achn254331, Achn254351, Achn254381, Achn254461, Achn254781, Achn255021, Achn255091, Achn255181, Achn255311, Achn255361, Achn255401, Achn255551, Achn255571, Achn255591, Achn255671, Achn255801, Achn255911, Achn256001,
Achn256061, Achn256071, Achn256091, Achn256221, Achn256241, Achn256331, Achn256371, Achn256411, Achn256421, Achn256621, Achn256671, Achn256741, Achn256771, Achn256791, Achn256841, Achn256881, Achn256951, Achn257131, Achn257141, Achn257191, Achn257271, Achn257621, Achn257691, Achn257721, Achn257811,
Achn258081, Achn258371, Achn258461, Achn258671, Achn258681, Achn258701, Achn258921, Achn259101, Achn259151, Achn259201, Achn259221, Achn259231, Achn259421, Achn259481, Achn259501, Achn259601, Achn259631, Achn259641, Achn259661, Achn259691, Achn259811, Achn259901, Achn259961, Achn260081, Achn260251,
Achn260351, Achn260601, Achn260871, Achn261041, Achn261061, Achn261071, Achn261091, Achn261231, Achn261271, Achn261291, Achn261301, Achn261361, Achn261381, Achn261451, Achn261511, Achn261541, Achn261551, Achn261791, Achn261821, Achn261841, Achn261891, Achn261931, Achn261981, Achn262121, Achn262141,
Achn262231, Achn262241, Achn262281, Achn262321, Achn262601, Achn262731, Achn262741, Achn262831, Achn262881, Achn262891, Achn263161, Achn263571, Achn263661, Achn263701, Achn263861, Achn264091, Achn264311, Achn264441, Achn264451, Achn264461, Achn264721, Achn264941, Achn264951, Achn264961, Achn265071,
Achn265251, Achn265301, Achn265311, Achn265341, Achn265411, Achn265581, Achn265651, Achn265791, Achn265811, Achn265911, Achn266041, Achn266091, Achn266361, Achn266381, Achn266601, Achn266611, Achn266631, Achn266641, Achn266691, Achn266841, Achn266991, Achn267051, Achn267241, Achn267281, Achn267311,
Achn267331, Achn267561, Achn267611, Achn267711, Achn267751, Achn267761, Achn267841, Achn267971, Achn268001, Achn268021, Achn268141, Achn268291, Achn268371, Achn268491, Achn268531, Achn268681, Achn268731, Achn268761, Achn268831, Achn268921, Achn268931, Achn269131, Achn269181, Achn269191, Achn269221,
Achn269401, Achn269441, Achn269561, Achn269571, Achn269591, Achn269671, Achn269781, Achn269831, Achn269931, Achn270241, Achn270381, Achn270451, Achn270551, Achn270671, Achn270691, Achn270701, Achn270721, Achn270731, Achn270881, Achn271321, Achn271371, Achn271561, Achn271781, Achn271891, Achn271911,
Achn271941, Achn271951, Achn272061, Achn272111, Achn272221, Achn272311, Achn272351, Achn272561, Achn272701, Achn272721, Achn272831, Achn272941, Achn273061, Achn273091, Achn273151, Achn273171, Achn273231, Achn273671, Achn273831, Achn273991, Achn274161, Achn274191, Achn274381, Achn274471, Achn274651,
Achn274731, Achn274841, Achn274991, Achn275041, Achn275091, Achn275501, Achn275661, Achn275831, Achn276021, Achn276061, Achn276071, Achn276171, Achn276261, Achn276441, Achn276461, Achn276531, Achn276601, Achn276701, Achn276751, Achn276891, Achn276951, Achn277161, Achn277371, Achn277391, Achn277401,
Achn277441, Achn277451, Achn277531, Achn277571, Achn277691, Achn277701, Achn277741, Achn277781, Achn277891, Achn277991, Achn278051, Achn278101, Achn278111, Achn278131, Achn278141, Achn278151, Achn278271, Achn278571, Achn278631, Achn278701, Achn278901, Achn279381, Achn279431, Achn279511, Achn279541,
Achn279551, Achn279601, Achn279651, Achn279681, Achn279741, Achn279811, Achn279831, Achn279951, Achn280051, Achn280141, Achn280261, Achn280291, Achn280441, Achn280561, Achn280631, Achn280661, Achn280801, Achn281091, Achn281251, Achn281271, Achn281441, Achn281551, Achn281631, Achn281861, Achn281951,
Achn281991, Achn282061, Achn282211, Achn282221, Achn282321, Achn282531, Achn282621, Achn282641, Achn282701, Achn282731, Achn282771, Achn282801, Achn282941, Achn283221, Achn283231, Achn283321, Achn283401, Achn283421, Achn283491, Achn283521, Achn283611, Achn283641, Achn283661, Achn283701, Achn283791,
Achn283961, Achn284091, Achn284131, Achn284221, Achn284251, Achn284291, Achn284371, Achn284401, Achn284421, Achn284481, Achn284511, Achn284621, Achn284721, Achn284751, Achn284871, Achn285001, Achn285041, Achn285371, Achn285381, Achn285461, Achn285641, Achn285761, Achn285781, Achn285801, Achn286081,
Achn286321, Achn286491, Achn286611, Achn286681, Achn286741, Achn286831, Achn286861, Achn286941, Achn286981, Achn287001, Achn287041, Achn287071, Achn287141, Achn287151, Achn287301, Achn287311, Achn287441, Achn287461, Achn287571, Achn287591, Achn287601, Achn287701, Achn287761, Achn287811, Achn287841,
Achn287971, Achn288031, Achn288111, Achn288121, Achn288291, Achn288401, Achn288471, Achn288501, Achn288591, Achn288711, Achn288721, Achn288741, Achn288781, Achn289041, Achn289161, Achn289251, Achn289411, Achn289451, Achn289561, Achn289761, Achn289861, Achn289951, Achn290221, Achn290391, Achn290421,
Achn290511, Achn290531, Achn290631, Achn290811, Achn290821, Achn290871, Achn290951, Achn291211, Achn291231, Achn291281, Achn291401, Achn291411, Achn291601, Achn291641, Achn291651, Achn291701, Achn291711, Achn291781, Achn292041, Achn292081, Achn292111, Achn292151, Achn292161, Achn292461, Achn292561,
Achn292631, Achn292891, Achn293061, Achn293081, Achn293131, Achn293151, Achn293261, Achn293521, Achn293881, Achn294091, Achn294111, Achn294171, Achn294281, Achn294311, Achn294331, Achn294451, Achn294601, Achn294681, Achn294711, Achn294721, Achn294741, Achn294921, Achn294931, Achn294951, Achn295011,
Achn295061, Achn295091, Achn295291, Achn295301, Achn295311, Achn295341, Achn295861, Achn295871, Achn296211, Achn296701, Achn296751, Achn296771, Achn296911, Achn296971, Achn297041, Achn297051, Achn297081, Achn297121, Achn297261, Achn297291, Achn297351, Achn297491, Achn297541, Achn297751, Achn297781,
Achn297861, Achn297881, Achn297931, Achn298211, Achn298271, Achn298301, Achn298381, Achn298421, Achn298501, Achn298661, Achn298721, Achn298781, Achn298811, Achn298871, Achn298901, Achn298911, Achn299101, Achn299151, Achn299201, Achn299371, Achn299401, Achn299431, Achn299531, Achn299621, Achn299671,
Achn299721, Achn299801, Achn299821, Achn299911, Achn300091, Achn300221, Achn300231, Achn300421, Achn300471, Achn300551, Achn300611, Achn300661, Achn300891, Achn300961, Achn301121, Achn301271, Achn301341, Achn301361, Achn301531, Achn301821, Achn301861, Achn301901, Achn302041, Achn302081, Achn302351,
Achn302431, Achn302451, Achn302561, Achn302641, Achn302681, Achn302741, Achn302851, Achn302931, Achn303151, Achn303161, Achn303381, Achn303471, Achn303481, Achn303511, Achn303551, Achn303591, Achn303701, Achn303711, Achn303721, Achn303831, Achn303981, Achn304031, Achn304041, Achn304111, Achn304211,
Achn304221, Achn304281, Achn304331, Achn304361, Achn304381, Achn304391, Achn304451, Achn304471, Achn304701, Achn304761, Achn304901, Achn305021, Achn305061, Achn305151, Achn305161, Achn305291, Achn305341, Achn305431, Achn305531, Achn305711, Achn305721, Achn305861, Achn306221, Achn306251, Achn306471,
Achn306751, Achn306761, Achn306921, Achn306931, Achn306961, Achn307061, Achn307101, Achn307151, Achn307161, Achn307171, Achn307211, Achn307301, Achn307351, Achn307631, Achn307891, Achn307961, Achn307981, Achn308141, Achn308321, Achn308401, Achn308791, Achn309181, Achn309191, Achn309261, Achn309271,
Achn309291, Achn309311, Achn309551, Achn309661, Achn309681, Achn309771, Achn309781, Achn309821, Achn309871, Achn309961, Achn310031, Achn310141, Achn310151, Achn310471, Achn310691, Achn310701, Achn310741, Achn310851, Achn310971, Achn311081, Achn311131, Achn311181, Achn311381, Achn311441, Achn311491,
Achn311591, Achn311631, Achn311851, Achn311861, Achn311891, Achn311981, Achn311991, Achn312031, Achn312151, Achn312211, Achn312241, Achn312271, Achn312311, Achn312431, Achn312461, Achn312481, Achn312581, Achn313061, Achn313141, Achn313171, Achn313181, Achn313191, Achn313221, Achn313251, Achn313281,
Achn313341, Achn313451, Achn313461, Achn313511, Achn313581, Achn313601, Achn313621, Achn313691, Achn313761, Achn313851, Achn314001, Achn314071, Achn314151, Achn314161, Achn314361, Achn314491, Achn314571, Achn314611, Achn314691, Achn314891, Achn314961, Achn315071, Achn315101, Achn315491, Achn315511,
Achn315521, Achn315681, Achn315691, Achn315711, Achn315791, Achn315841, Achn315991, Achn316111, Achn316121, Achn316141, Achn316151, Achn316331, Achn316341, Achn316371, Achn316391, Achn316411, Achn316491, Achn316511, Achn316521, Achn316871, Achn316961, Achn316991, Achn317141, Achn317161, Achn317181,
Achn317211, Achn317341, Achn317421, Achn317521, Achn317551, Achn317571, Achn317651, Achn317701, Achn317741, Achn317781, Achn317951, Achn318081, Achn318251, Achn318331, Achn318411, Achn318451, Achn318521, Achn318601, Achn318671, Achn318781, Achn318801, Achn318951, Achn318961, Achn319181, Achn319291,
Achn319451, Achn319481, Achn319531, Achn319541, Achn319581, Achn319591, Achn319641, Achn319761, Achn319871, Achn320321, Achn320391, Achn320501, Achn320561, Achn320611, Achn320691, Achn320831, Achn320881, Achn320891, Achn321111, Achn321231, Achn321271, Achn321441, Achn321551, Achn321671, Achn321861,
Achn321971, Achn322091, Achn322201, Achn322301, Achn322361, Achn322441, Achn322731, Achn322831, Achn322971, Achn322991, Achn323221, Achn323261, Achn323371, Achn323421, Achn323531, Achn323541, Achn323811, Achn323891, Achn323991, Achn324041, Achn324081, Achn324221, Achn324541, Achn324551, Achn324651,
Achn324661, Achn324751, Achn324771, Achn324821, Achn325031, Achn325341, Achn325851, Achn326211, Achn326251, Achn326371, Achn326481, Achn326591, Achn326671, Achn326951, Achn327011, Achn327061, Achn327141, Achn327251, Achn327291, Achn327421, Achn327511, Achn327571, Achn327601, Achn327821, Achn328121,
Achn328151, Achn328171, Achn328381, Achn328461, Achn328481, Achn328501, Achn328531, Achn328601, Achn328791, Achn328801, Achn328961, Achn328991, Achn329001, Achn329191, Achn329241, Achn329261, Achn329321, Achn329411, Achn329491, Achn329501, Achn329511, Achn329621, Achn329641, Achn329651, Achn329671,
Achn329701, Achn329711, Achn329731, Achn329801, Achn329811, Achn329961, Achn330081, Achn330211, Achn330241, Achn330471, Achn330531, Achn330551, Achn330561, Achn330581, Achn330641, Achn330721, Achn330761, Achn330791, Achn330831, Achn330911, Achn330921, Achn331001, Achn331011, Achn331031, Achn331041,
Achn331211, Achn331451, Achn331781, Achn331901, Achn331951, Achn331981, Achn332061, Achn332131, Achn332151, Achn332271, Achn332391, Achn332441, Achn332581, Achn332611, Achn332721, Achn332921, Achn332941, Achn332951, Achn333031, Achn333041, Achn333061, Achn333131, Achn333221, Achn333261, Achn333311,
Achn333421, Achn333551, Achn333601, Achn333881, Achn333931, Achn333941, Achn333951, Achn333971, Achn334141, Achn334151, Achn334181, Achn334221, Achn334311, Achn334331, Achn334511, Achn334631, Achn334961, Achn334981, Achn335041, Achn335071, Achn335111, Achn335221, Achn335231, Achn335271, Achn335311,
Achn335331, Achn335541, Achn335601, Achn335641, Achn335731, Achn335841, Achn335891, Achn335991, Achn336071, Achn336081, Achn336191, Achn336211, Achn336311, Achn336341, Achn336391, Achn336601, Achn336711, Achn336921, Achn336951, Achn337001, Achn337071, Achn337091, Achn337121, Achn337171, Achn337231,
Achn337471, Achn337501, Achn337521, Achn337541, Achn337581, Achn337711, Achn337721, Achn337751, Achn337781, Achn337901, Achn338151, Achn338491, Achn338601, Achn338611, Achn338661, Achn338671, Achn338691, Achn338861, Achn338931, Achn338981, Achn338991, Achn339001, Achn339051, Achn339061, Achn339411,
Achn339431, Achn339441, Achn339471, Achn339501, Achn339541, Achn339671, Achn339711, Achn339731, Achn339831, Achn340211, Achn340281, Achn340291, Achn340381, Achn340551, Achn340581, Achn340601, Achn340621, Achn340661, Achn340691, Achn340711, Achn340741, Achn340811, Achn340821, Achn341101, Achn341191,
Achn341221, Achn341251, Achn341261, Achn341301, Achn341361, Achn341371, Achn341381, Achn341571, Achn341621, Achn341841, Achn341951, Achn342131, Achn342211, Achn342301, Achn342321, Achn342481, Achn342771, Achn342971, Achn342981, Achn343071, Achn343111, Achn343131, Achn343221, Achn343321, Achn343561,
Achn343801, Achn343961, Achn344001, Achn344101, Achn344171, Achn344181, Achn344201, Achn344221, Achn344231, Achn344361, Achn344421, Achn344511, Achn344581, Achn344681, Achn344731, Achn344771, Achn344781, Achn344861, Achn344871, Achn344881, Achn344901, Achn344931, Achn344991, Achn345021, Achn345041,
Achn345091, Achn345251, Achn345461, Achn345511, Achn345631, Achn345711, Achn345751, Achn345761, Achn345961, Achn345991, Achn346001, Achn346051, Achn346111, Achn346121, Achn346141, Achn346171, Achn346351, Achn346431, Achn346651, Achn346761, Achn346801, Achn346821, Achn346891, Achn346911, Achn346991,
Achn347061, Achn347071, Achn347151, Achn347211, Achn347291, Achn347401, Achn347481, Achn347691, Achn347701, Achn347751, Achn347791, Achn348081, Achn348181, Achn348201, Achn348231, Achn348271, Achn348381, Achn348421, Achn348431, Achn348491, Achn348651, Achn348691, Achn348721, Achn348761, Achn348821,
Achn348871, Achn348961, Achn349261, Achn349361, Achn349441, Achn349551, Achn349561, Achn349621, Achn349691, Achn349711, Achn349901, Achn350091, Achn350111, Achn350151, Achn350201, Achn350431, Achn350461, Achn350491, Achn350541, Achn350951, Achn350991, Achn351171, Achn351191, Achn351251, Achn351321,
Achn351411, Achn351521, Achn351561, Achn351611, Achn351931, Achn351951, Achn351991, Achn352021, Achn352071, Achn352131, Achn352251, Achn352321, Achn352441, Achn352731, Achn352741, Achn352771, Achn352801, Achn352861, Achn352891, Achn352951, Achn353101, Achn353151, Achn353561, Achn353751, Achn353791,
Achn353801, Achn353961, Achn353991, Achn354301, Achn354331, Achn354361, Achn354391, Achn354571, Achn354671, Achn354831, Achn354851, Achn355031, Achn355061, Achn355141, Achn355311, Achn355361, Achn355381, Achn355391, Achn355441, Achn355471, Achn355511, Achn355531, Achn355661, Achn355841, Achn356031,
Achn356051, Achn356121, Achn356201, Achn356271, Achn356361, Achn356401, Achn356411, Achn356421, Achn356431, Achn356581, Achn356931, Achn356941, Achn357081, Achn357721, Achn357741, Achn357781, Achn357811, Achn357851, Achn357871, Achn357911, Achn358061, Achn358091, Achn358141, Achn358161, Achn358171,
Achn358501, Achn358521, Achn358541, Achn358921, Achn358931, Achn359101, Achn359251, Achn359361, Achn359461, Achn359531, Achn359551, Achn359631, Achn359981, Achn360191, Achn360201, Achn360211, Achn360221, Achn360321, Achn360391, Achn360491, Achn360501, Achn360551, Achn360631, Achn360641, Achn360661,
Achn360711, Achn360751, Achn360761, Achn360841, Achn360861, Achn360921, Achn361021, Achn361091, Achn361181, Achn361241, Achn361531, Achn361591, Achn361661, Achn361771, Achn361811, Achn361851, Achn361891, Achn361961, Achn362081, Achn362151, Achn362271, Achn362321, Achn362361, Achn362371, Achn362401,
Achn362481, Achn362581, Achn362621, Achn362631, Achn362711, Achn362721, Achn362751, Achn362771, Achn362861, Achn362901, Achn362941, Achn362961, Achn362971, Achn363001, Achn363131, Achn363141, Achn363231, Achn363251, Achn363411, Achn363501, Achn363581, Achn363631, Achn363651, Achn363701, Achn363741,
Achn363881, Achn364021, Achn364201, Achn364501, Achn364521, Achn364781, Achn364981, Achn365041, Achn365111, Achn365201, Achn365511, Achn365521, Achn365601, Achn365621, Achn365631, Achn365671, Achn365781, Achn365801, Achn365821, Achn365831, Achn366081, Achn366101, Achn366121, Achn366351, Achn366421,
Achn366651, Achn366661, Achn366701, Achn366881, Achn367211, Achn367221, Achn367541, Achn367551, Achn367611, Achn367621, Achn367661, Achn367851, Achn367961, Achn368061, Achn368091, Achn368221, Achn368341, Achn368351, Achn368441, Achn368561, Achn368611, Achn368771, Achn368801, Achn368871, Achn368991,
Achn369031, Achn369101, Achn369251, Achn369331, Achn369361, Achn369421, Achn369451, Achn369601, Achn369611, Achn369631, Achn369681, Achn369781, Achn369831, Achn369931, Achn370011, Achn370061, Achn370111, Achn370261, Achn370271, Achn370291, Achn370421, Achn370471, Achn370621, Achn370691, Achn370741,
Achn370911, Achn370931, Achn370981, Achn371061, Achn371071, Achn371171, Achn371291, Achn371301, Achn371421, Achn371561, Achn371621, Achn371651, Achn371661, Achn371841, Achn371891, Achn371971, Achn372031, Achn372151, Achn372291, Achn372461, Achn372701, Achn372731, Achn372941, Achn373081, Achn373161,
Achn373261, Achn373301, Achn373351, Achn373491, Achn373511, Achn373731, Achn373751, Achn373781, Achn373851, Achn373921, Achn373941, Achn373991, Achn374021, Achn374031, Achn374151, Achn374201, Achn374221, Achn374261, Achn374271, Achn374281, Achn374311, Achn374371, Achn374411, Achn374441, Achn374561,
Achn374641, Achn374671, Achn374781, Achn374801, Achn374941, Achn375101, Achn375131, Achn375341, Achn375361, Achn375411, Achn375431, Achn375511, Achn375561, Achn375591, Achn375621, Achn375651, Achn375731, Achn375791, Achn375801, Achn375951, Achn376001, Achn376031, Achn376161, Achn376171, Achn376181,
Achn376421, Achn376531, Achn376541, Achn376681, Achn376931, Achn377041, Achn377081, Achn377111, Achn377151, Achn377201, Achn377221, Achn377231, Achn377311, Achn377391, Achn377431, Achn377601, Achn377661, Achn377731, Achn377771, Achn377921, Achn378021, Achn378131, Achn378171, Achn378201, Achn378351,
Achn378501, Achn378601, Achn378641, Achn378691, Achn378721, Achn379071, Achn379271, Achn379341, Achn379381, Achn379391, Achn379401, Achn379421, Achn379481, Achn379491, Achn379561, Achn379591, Achn379641, Achn379681, Achn379771, Achn379781, Achn379901, Achn379941, Achn379961, Achn379991, Achn380001,
Achn380081, Achn380091, Achn380221, Achn380361, Achn380531, Achn380581, Achn380621, Achn380781, Achn380851, Achn381031, Achn381121, Achn381301, Achn381311, Achn381461, Achn381501, Achn381551, Achn381691, Achn381711, Achn381901, Achn381931, Achn382061, Achn382081, Achn382141, Achn382551, Achn382581,
Achn382881, Achn382961, Achn383031, Achn383051, Achn383061, Achn383131, Achn383301, Achn383351, Achn383421, Achn383491, Achn383501, Achn383611, Achn383671, Achn383691, Achn383731, Achn383751, Achn383941, Achn383951, Achn384111, Achn384171, Achn384351, Achn384391, Achn384411, Achn384461, Achn384531,
Achn384691, Achn384921, Achn384981, Achn384991, Achn385041, Achn385061, Achn385151, Achn385181, Achn385261, Achn385321, Achn385361, Achn385651, Achn385681, Achn385741, Achn385901, Achn386051, Achn386131, Achn386321, Achn386421, Achn386441, Achn386511, Achn386571, Achn386731, Achn386751, Achn386781,
Achn386801, Achn386831, Achn386861, Achn386871, Achn386911, Achn387151, Achn387161, Achn387201, Achn387221, Achn387251, Achn387301, Achn387311, Achn387331, Achn387341, Achn387351, Achn387501, Achn387591, Achn387651, Achn387681, Achn387691, Achn387721, Achn387751, Achn387761, Achn387771, Achn387911,
Achn387941, Achn387951, Achn388061, Achn388071, Achn388091, Achn388131, Achn388411, Achn388691, Achn388991, Achn389011, Achn389041, Achn389051, Achn389101, Achn389191, Achn389401, Achn389541, Achn389571, Achn389601, Achn389711, Achn389851, Achn389881, Achn390051, Achn390061, Achn390151, Achn390191,
Achn390351, Achn390361, Achn390461, Achn390471, Achn390491, Achn390671, Achn390831, Achn390881, Achn390891, Achn390931, Achn391121, Achn391141
